Providencia lanzhouensis PAZ2

Carbohydrate-active enzymes of this genome, by CAZy family (locus or protein name [GenBank protein]).
Taxonomy ID: 3378099
Lineage: cellular organisms; Bacteria; Pseudomonadati; Pseudomonadota; Gammaproteobacteria; Enterobacterales; Morganellaceae; Providencia
Glycoside Hydrolases (GH) in 16 proteins; GlycosylTransferases (GT) in 28 proteins; Carbohydrate Esterases (CE) in 2 proteins; Auxiliary Activitys (AA) in 1 proteins; Carbohydrate-Binding Modules (CBM) in 4 proteins

GH3 (1): ACIH2S_11355 (NagZ) [XTS05564.1]
GH13 (1): ACIH2S_17150 [XTS06639.1]
GH23 (4): ACIH2S_03510 (SltY) [XTS07672.1]; ACIH2S_07995 [XTS08502.1]; ACIH2S_12860 (MltF) [XTS05842.1]; ACIH2S_04520 (MltC) [XTS07864.1]
GH23+CBM50+CBM50 (1): ACIH2S_04060 (MltD) [XTS07776.1]
GH24 (2): ACIH2S_11930 [XTS05674.1]; ACIH2S_11090 [XTS05513.1]
GH32 (1): ACIH2S_16875 [XTS06587.1]
GH73 (1): ACIH2S_07065 (FlgJ) [XTS08326.1]
GH102 (1): ACIH2S_15510 (MltA) [XTS06329.1]
GH103 (1): ACIH2S_09075 [XTS08702.1]
GHnc (2): ACIH2S_03350 [XTS07642.1]; ACIH2S_02185 [XTS07435.1]
GT2 (5): ACIH2S_02815 [XTS07551.1]; ACIH2S_19050 [XTS06971.1]; ACIH2S_08090 (ArnC) [XTS08518.1]; ACIH2S_19165 [XTS06992.1]; ACIH2S_12890 [XTS05848.1]
GT4 (1): ACIH2S_19185 [XTS06996.1]
GT5 (1): ACIH2S_17170 (GlgA) [XTS06642.1]
GT8 (1): ACIH2S_19175 [XTS06994.1]
GT9 (3): ACIH2S_19140 (RfaC) [XTS06987.1]; ACIH2S_19135 (RfaF) [XTS06986.1]; ACIH2S_19190 (RfaQ) [XTS06997.1]
GT19 (1): ACIH2S_15350 (LpxB) [XTS06297.1]
GT25 (1): ACIH2S_19035 [XTS06969.1]
GT26 (1): ACIH2S_18315 (WecG) [XTS06847.1]
GT28 (1): ACIH2S_14075 (MurG) [XTS06059.1]
GT30 (1): ACIH2S_19150 (WaaA) [XTS06989.1]
GT35 (1): ACIH2S_17175 (GlgP) [XTS06643.1]
GT51 (4): ACIH2S_00460 (MrcA) [XTS07106.1]; ACIH2S_12715 (PbpC) [XTS05813.1]; ACIH2S_16120 (MtgA) [XTS06442.1]; ACIH2S_14825 (MrcB) [XTS06201.1]
GT56 (1): ACIH2S_18325 [XTS06849.1]
GT83 (2): ACIH2S_02235 (ArnT) [XTS07444.1]; ACIH2S_08105 (ArnT) [XTS08521.1]
GT119 (2): ACIH2S_14080 (FtsW) [XTS06060.1]; ACIH2S_05015 (MrdB) [XTS07950.1]
GT120 (1): ACIH2S_18320 (WzyE) [XTS06848.1]
GT122 (1): ACIH2S_19040 [XTS08954.1]
CE9 (1): ACIH2S_05205 (NagA) [XTS07976.1]
CE11 (1): ACIH2S_14045 (LpxC) [XTS06054.1]
AA10 (1): ACIH2S_09700 [XTS05252.1]
CBM48+GH13 (1): ACIH2S_17160 (GlgX) [XTS06640.1]
CBM50 (2): ACIH2S_08940 (MepM) [XTS08675.1]; ACIH2S_15135 (NlpD) [XTS06260.1]